Organism: Rhodopseudomonas rhenobacensis. Proteins placed by automatic annotation (unreviewed entries).

Sub-pathway: thiamine phosphate from 4-amino-2-methyl-5-diphosphomethylpyrimidine and 4-methyl-5-(2-phosphoethyl)-thiazole
Step 1 of 1: thiamine phosphate synthase (EC 2.5.1.3). Genes: HNR60_002931 (A0A7W8DZB1)
  2-(2-carboxy-4-methylthiazol-5-yl)ethyl phosphate + 4-amino-2-methyl-5-(diphosphooxymethyl)pyrimidine + 2 H(+) = thiamine phosphate + CO2 + diphosphate [RHEA:47848]
  2-[(2R,5Z)-2-carboxy-4-methylthiazol-5(2H)-ylidene]ethyl phosphate + 4-amino-2-methyl-5-(diphosphooxymethyl)pyrimidine + 2 H(+) = thiamine phosphate + CO2 + diphosphate [RHEA:47844]
  4-methyl-5-(2-phosphooxyethyl)-thiazole + 4-amino-2-methyl-5-(diphosphooxymethyl)pyrimidine + H(+) = thiamine phosphate + diphosphate [RHEA:22328]

Sub-pathway: thiamine diphosphate from thiamine phosphate
Step 1 of 1: thiamine-phosphate kinase (EC 2.7.4.16). Genes: thiL (HNR60_000442, A0A7W8DXG1)
  thiamine phosphate + ATP = thiamine diphosphate + ADP [RHEA:15913]

Not placed at a step:
Member: phosphomethylpyrimidine synthase (EC 4.1.99.17). Genes: thiC (HNR60_002930, A0A7W8DZL3)
  5-amino-1-(5-phospho-beta-D-ribosyl)imidazole + S-adenosyl-L-methionine = 4-amino-2-methyl-5-(phosphooxymethyl)pyrimidine + CO + 5'-deoxyadenosine + formate + L-methionine + 3 H(+) [RHEA:24840]
Member: thiazole synthase (EC 2.8.1.10). Genes: thiG (HNR60_002932, A0A7W8DZR4)
  [ThiS sulfur-carrier protein]-C-terminal-Gly-aminoethanethioate + 2-iminoacetate + 1-deoxy-D-xylulose 5-phosphate = [ThiS sulfur-carrier protein]-C-terminal Gly-Gly + 2-[(2R,5Z)-2-carboxy-4-methylthiazol-5(2H)-ylidene]ethyl phosphate + 2 H2O + H(+) [RHEA:26297]
Other members. Genes: HNR60_002341 (A0A7W8DYR8)

Pathway: thiamine diphosphate biosynthesis (cofactor biosynthesis) in Rhodopseudomonas rhenobacensis.
